Protoheme biosynthesis in Nocardioides thalensis

Class: Porphyrin-containing compound metabolism. Proteins placed by automatic annotation (unreviewed entries).

Member: coproporphyrinogen III oxidase (coproporphyrin-forming) (EC 1.3.3.15). Genes: HNR19_000740 (A0A853BZZ4)
  coproporphyrinogen III + 3 O2 = coproporphyrin III + 3 H2O2 [RHEA:43436]
Member: coproporphyrin ferrochelatase (EC 4.99.1.9). Genes: cpfC (HNR19_001766, A0A853C3B1)
  Fe-coproporphyrin III + 2 H(+) = coproporphyrin III + Fe(2+) [RHEA:49572]
